Regulon: bZIP43 targets
Species: Arabidopsis thaliana
Database: PlantRegMap
Transcription factor gene: AT5G38800
Family: bZIP
Product: basic leucine-zipper 43
Method: promoter motif matches that lie in conserved elements or pass the FunTFBS conservation filter

Targets with a functional binding site (FunTFBS) (134):
RPE, AT4G34840, AT3G58140, AT2G25430, AT3G18860, TROL, AT2G20250, AT2G35880, AT5G64970, AT1G64618, AT3G53650, GBF3, PRR7, AT5G19940, AT5G23280, GRF9, AIF1, PRMT4A, STY8, MEE62, AT3G09550, AT5G40340, LHCB6, HCF244, MRL1,
PGR5-LIKE A, MSL2, LPAT5, AT2G21187, ATXRCC1, HMGB3, PRR9, AT5G12940, AT3G11560, AT5G19930, AT5G53490, nad4L, AT4G09120, PSAE-2, TOC1, SHL1, CPL3, YUC8, PSBP-1, p24beta2, AT4G32330, CPI1, AT3G05260, c-NAD-MDH1, PDX1L4,
PRR3, MUR3, RPS15AD, AT5G55660, AT3G07460, DDB2, SDF2, ASP3, AT4G24231, AT2G01900, AT2G46300, AT2G46290, RHL2, AT4G31510, AT3G56140, RKP, AT1G04420, HCF109, AT1G26270, GDPD2, FUS9, MAPKKK13, AT5G36790, GolS3, APR2,
AT4G32480, CLA1, NADP-ME4, AT1G62181, ASIL2, AT1G04500, ACX2, AT3G15090, NTMC2T2.1, AT5G63190, QWRF9, PRR5, AT5G65120, LHCA4, PUB9, AT5G19390, AT1G02700, AT3G13310, TRFL3, SQP2, AT5G02811, AT2G07521, AT1G69570, AT3G28430, ACBP3,
YCF37, AT4G39420, AT3G03790, PLAT2, RVE1, CDF3, FLS1, AAH, AT3G03680, AT1G50732, CDF1, AT5G43770, AT5G10980, BAK1, AT2G23790, ERD2, AT1G71710, RPL27, AT3G45830, AT5G52430, IPK2a, AT3G25160, AT1G78020, AT3G53640, ACR6,
AT2G22080, AT2G28940, COR413IM1, AT5G58160, HTB11, AT5G51110, AT1G70950, AGO1, AT4G33980

Targets with a motif in a conserved element (527):
A/N-InvA, A/N-InvB, AAE14, ABCB26, ABCC13, ABCG25, ABCG41, ABCI19, ABCI20, ABIL1, ACYB-2, ADK, AE7, AGC1.7, AGL12, AGP9, AGT2, AGT3, ALDH2C4, ALDH3I1, AMT1;5, AMY3, APK2B, APR1, ARF19,
ARL, AT1G01240, AT1G01490, AT1G02670, AT1G03270, AT1G05520, AT1G05805, AT1G07280, AT1G07660, AT1G07820, AT1G07830, AT1G07870, AT1G11480, AT1G11880, AT1G12423, AT1G12630, AT1G13640, AT1G16630, AT1G18610, AT1G20225, AT1G20230, AT1G20270, AT1G20691, AT1G21400, AT1G21670,
AT1G22750, AT1G23280, AT1G23440, AT1G26790, AT1G27420, AT1G28000, AT1G29060, AT1G32710, AT1G32910, AT1G33600, AT1G33610, AT1G33612, AT1G42480, AT1G44000, AT1G47485, AT1G47970, AT1G52342, AT1G53025, AT1G53400, AT1G60380, AT1G62420, AT1G64050, AT1G64470, AT1G67700, AT1G68300,
AT1G69890, AT1G70600, AT1G72510, AT1G73120, AT1G73170, AT1G73980, AT1G74730, AT1G74860, AT1G75090, AT1G75170, AT1G75730, AT1G75800, AT1G76020, AT1G77220, AT1G77230, AT1G80030, AT1G80850, AT2G03250, AT2G15690, AT2G15695, AT2G18193, AT2G19790, AT2G20613, AT2G21780, AT2G21960,
AT2G24300, AT2G24440, AT2G24550, AT2G25460, AT2G28720, AT2G29628, AT2G29654, AT2G35795, AT2G36030, AT2G37240, AT2G37470, AT2G37660, AT2G38000, AT2G38840, AT2G39170, AT2G39950, AT2G39980, AT2G40400, AT2G40480, AT2G41250, AT2G41710, AT2G41760, AT2G42750, AT2G43240, AT2G43390,
AT2G43560, AT2G44000, AT2G45590, AT2G45720, AT2G45820, AT2G47710, AT2G47720, AT3G03180, AT3G04450, AT3G04830, AT3G07470, AT3G07480, AT3G09690, AT3G11415, AT3G13130, AT3G13670, AT3G14067, AT3G14160, AT3G15536, AT3G15548, AT3G15550, AT3G19274, AT3G20015, AT3G20340, AT3G22440,
AT3G22968, AT3G22970, AT3G23080, AT3G23700, AT3G25233, AT3G25240, AT3G26115, AT3G26360, AT3G26935, AT3G30460, AT3G46730, AT3G49140, AT3G50690, AT3G50845, AT3G50860, AT3G50910, AT3G51470, AT3G51670, AT3G51980, AT3G51990, AT3G53040, AT3G53668, AT3G53670, AT3G53830, AT3G54500,
AT3G54740, AT3G55240, AT3G56320, AT3G56330, AT3G56350, AT3G56360, AT3G57060, AT3G57062, AT3G57785, AT3G57890, AT3G58450, AT3G61260, AT3G61826, AT3G61930, AT4G00085, AT4G01865, AT4G02720, AT4G02940, AT4G03100, AT4G08250, AT4G12130, AT4G12790, AT4G13010, AT4G14270, AT4G14500,
AT4G14720, AT4G14900, AT4G17540, AT4G18580, AT4G18590, AT4G19480, AT4G21310, AT4G21926, AT4G24100, AT4G24110, AT4G24920, AT4G25580, AT4G25620, AT4G26630, AT4G27530, AT4G29390, AT4G29400, AT4G29905, AT4G31340, AT4G32285, AT4G32760, AT4G34630, AT4G34790, AT4G34810, AT4G35170,
AT4G35850, AT4G36600, AT4G36820, AT4G37480, AT4G37895, AT4G39240, AT5G01420, AT5G02280, AT5G02960, AT5G02970, AT5G03837, AT5G03905, AT5G05965, AT5G06220, AT5G07090, AT5G07950, AT5G08340, AT5G08600, AT5G14500, AT5G14980, AT5G15400, AT5G18180, AT5G18320, AT5G18450, AT5G18630,
AT5G18650, AT5G19340, AT5G20030, AT5G24155, AT5G24810, AT5G24820, AT5G25280, AT5G27920, AT5G37340, AT5G37350, AT5G38750, AT5G40645, AT5G40660, AT5G41060, AT5G41110, AT5G42570, AT5G43540, AT5G45660, AT5G46295, AT5G46390, AT5G47180, AT5G51010, AT5G51540, AT5G51840, AT5G52420,
AT5G52950, AT5G52960, AT5G53270, AT5G53310, AT5G55040, AT5G55180, AT5G55565, AT5G57790, AT5G58620, AT5G58800, AT5G59740, AT5G60630, AT5G61190, AT5G64850, AT5G64910, AT5G65260, AT5G65300, AT5G65440, ATAF1, ATATH8, ATCG00320, ATG10, ATMG00516, ATPC1, AtRZ-1c,
AVP1, BAM1, BAM2, BBX27, BBX29, BEE1, BEH4, BETA-TIP, BIP1, BIP2, BOA, BPG2, BRM, BRU6, BT2, BTS, CAD5, CALS1, CAM3, CAT3, CCB3, CDF2, CH1, CHR17, CHR4,
COL2, COR27, COR314-TM2, CPSRP54, CRT1a, CRT1b, CSP3, CUC1, DAA1, DAL1, DEAR2, DGD1, DIN4, DMC1, DOF6, DREB2C, DSI-1VOC, EIN3, EMB1674, EMB2279, EMB2744, ENODL7, EPC1, EPR1, ERD7,
ERF1-2, ERF15, ERF8, ETFQO, ETG1, F3H, FBS1, FHY1, FKF1, FMO, FTSH8, GATA7, GBF2, GH3.1, GH3.4, GI, GSTF8, GTE2, GTE7, GUT1, HAOX2, HEME2, HGO, HIT3, HMGB2,
HMGB6, HON4, HON5, HPR, HSA32, HSFA3, HTB2, HVA22E, HVA22K, IKU1, IMK2, INVH, IWS1, JAZ8, KICP-02, KIN10, LARP6a, LCV2, LDOX, LHCB2.2, LHCB2.3, LHCB5, LOH1, LQY1, LTO1,
MAN6, MAPKKK18, MC4, MGH3, MHX, MIPS1, MIR172b, MIR402, MIR420, MRH1, MS2, MSL3, MSRB1, MYB105, MYB107, MYB117, NAC2, NET3A, NF-YA3, NF-YB2, NF-YB5, NQR, NRT1.7, NTL8, NUFIP,
OFP3, ORP1C, OTLD1, OTP81, OXS2, PABN1, PANK1, PDE320, PDIL2-2, PDIL2-3, PDS1, PDV1, PDX1.2, PE11, PETE1, PEX12, PFD1, PGLP1, PHT4;2, PLAT1, PMT5, POD1, PPD1, PPX1, PRF4,
PSAF, PSAK, PSAL, PSAN, PSI-P, PTAC16, PUB18, RAB1A, RAB1C, RABA4a, RAD23C, RAV1, RBCS2B, REN1, RFI2, RIBA2, RIBA3, RMA1, RMA2, ROPGEF6, RPC14, RPL27AB, RR18, RTNLB13, RVE2,
SAT32, SDG14, SDH2-2, SEC22, SEN1, SIG4, SK13, SKIP6, SMO1-1, SPHK1, SPHK2, SPL15, SPP, SPPA, SQS1, SRF2, SRG3, STM, SWI3C, SWP, TAF14, TBP2, TFIIS, TGA3, THI1,
THIC, Tic22-III, Tic62, TIM10, TIN1, TIR1, TOC132, TOC64-V, TRFL6, TRM34, U3D, UBC10, UBP7, UCP3, UKL3, UMAMIT3, UPB1, UVR3, VAB1, VAL3, VPS41, VPS54, WNK6, WRKY51, XRCC4,
XTH6, ZAT
